Organism: Puccinia sorghi. Proteins placed by automatic annotation (unreviewed entries).

Sub-pathway: L-homoserine from L-aspartate
Step 3 of 3: homoserine dehydrogenase (EC 1.1.1.3). Genes: VP01_663g4 (A0A0L6UFV7)
  L-homoserine + NADP(+) = L-aspartate 4-semialdehyde + NADPH + H(+) [RHEA:15761]

Not placed at a step:
Other members. Genes: metE (VP01_886g4, A0A0L6U883)

Pathway: L-methionine biosynthesis via de novo pathway (amino-acid biosynthesis) in Puccinia sorghi.
